External stimuli response > light > red/far red light > phytochrome photoreceptor (PHY)
Acer truncatum, MapMan bin assignment (PLAZA 5.0)

Identifier: 26.1.1.1
Parent bin: External stimuli response > light > red/far red light

Genes assigned to this bin (10):
- Atru.chr10.1403
- Atru.chr12.1504
- Atru.chr4.2997
- Atru.chr10.1394
- Atru.chr6.3392
- Atru.chr12.1508
- Atru.chr10.1404
- Atru.chr12.1503
- Atru.chr10.1393
- Atru.chr4.2998
